One subsystem of EMBL GEMs Virgibacillus necropolis LMG 19488, a genome-scale metabolic model of Virgibacillus necropolis LMG 19488: 14 reactions and 19 genes.
The model file names no subsystems; reactions are grouped by the subsystem or pathway that their identifiers have in BiGG, VMH, KEGG or MetaCyc, so a group may be only a fragment of its pathway.

- L-Aspartate + ATP <-> 4-Phospho-L-aspartate + ADP in the cytosol. Aspartate kinase (EC 2.7.2.4), encoded by WP_089532532.1 or WP_089532912.1.
- L-Aspartate 4-semialdehyde + Nicotinamide adenine dinucleotide phosphate + Phosphate <-> 4-Phospho-L-aspartate + H+ + Nicotinamide adenine dinucleotide phosphate - reduced in the cytosol. Aspartate-semialdehyde dehydrogenase (EC 1.2.1.11), encoded by WP_089532913.1.
- L-Allo-threonine + Nicotinamide adenine dinucleotide phosphate <-> L-2-Amino-3-oxobutanoate + H+ + Nicotinamide adenine dinucleotide phosphate - reduced in the cytosol. L-allo-threonine dehydrogenase (EC 1.1.1.381), encoded by WP_089532817.1.
- L-Homoserine + Nicotinamide adenine dinucleotide phosphate <-> L-Aspartate 4-semialdehyde + H+ + Nicotinamide adenine dinucleotide phosphate - reduced in the cytosol. Homoserine dehydrogenase (NADPH) (EC 1.1.1.3), encoded by WP_089532878.1.
- L-Aspartate 4-semialdehyde + Pyruvate -> 2,3-Dihydrodipicolinate + H+ + 2 H2O in the cytosol. Dihydrodipicolinate synthase, encoded by WP_089531413.1 or WP_089532531.1 or WP_089532914.1.
- 2,3-Dihydrodipicolinate + H+ + Nicotinamide adenine dinucleotide phosphate - reduced -> Nicotinamide adenine dinucleotide phosphate + 2,3,4,5-Tetrahydrodipicolinate in the cytosol. Dihydrodipicolinate reductase (NADPH) (EC 1.3.1.26), encoded by WP_089532915.1.
- H2O + Succinyl-CoA + 2,3,4,5-Tetrahydrodipicolinate -> Coenzyme A + N-Succinyl-2-L-amino-6-oxoheptanedioate in the cytosol. Tetrahydrodipicolinate succinylase (EC 2.3.1.117), encoded by WP_089532842.1 or WP_089532916.1.
- 2-Oxoglutarate + N-Succinyl-LL-2,6-diaminoheptanedioate <-> L-Glutamate + N-Succinyl-2-L-amino-6-oxoheptanedioate in the cytosol. Succinyldiaminopimelate transaminase (EC 2.6.1.17), encoded by WP_089532911.1.
- ATP + L-Homoserine -> ADP + H+ + O-Phospho-L-homoserine in the cytosol. Homoserine kinase (EC 2.7.1.39), encoded by WP_089532876.1 or WP_089533476.1.
- H2O + O-Phospho-L-homoserine -> Phosphate + L-Threonine in the cytosol. Threonine synthase (EC 4.2.3.1), encoded by WP_089532877.1.
- H2O + N-Succinyl-LL-2,6-diaminoheptanedioate -> LL-2,6-Diaminoheptanedioate + Succinate in the cytosol. Succinyl-diaminopimelate desuccinylase (EC 3.5.1.18), encoded by WP_089531231.1.
- LL-2,6-Diaminoheptanedioate <-> Meso-2,6-Diaminoheptanedioate in the cytosol. Diaminopimelate epimerase (EC 5.1.1.7), encoded by WP_089531731.1.
- Meso-2,6-Diaminoheptanedioate + H+ -> CO2 + L-Lysine in the cytosol. Diaminopimelate decarboxylase (EC 4.1.1.20), encoded by WP_089532315.1.
- H+ + L-Lysine -> 1,5-Diaminopentane + CO2 in the cytosol. Lysine decarboxylase (EC 4.1.1.18), encoded by WP_089530336.1.

Subsystem: Threonine and Lysine Metabolism